Biotin biosynthesis in Evansella cellulosilytica DSM 2522

Genome GCF_000177235.2 (Bacilli); 5 of 8 orthologous groups present.

- UbiE, Ubiquinone/menaquinone biosynthesis C-methylase UbiE/MenG (COG2226): BCELL_RS03325 (WP_013487259.1, 250 aa), BCELL_RS05205 (WP_013487629.1, 257 aa), BCELL_RS06325 (WP_013487851.1, 253 aa), BCELL_RS07930 (WP_245546970.1, 244 aa), BCELL_RS09355 (WP_013488464.1, 234 aa), BCELL_RS14110 (WP_013489429.1, 245 aa), BCELL_RS14810 (WP_013489574.1, 240 aa), BCELL_RS19545 (WP_013490520.1, 260 aa), BCELL_RS19900 (WP_013490589.1, 258 aa)
- CypX, Cytochrome P450 (COG2124; EC 1.14.14.46): BCELL_RS19175 (WP_013490447.1, 451 aa)
- BioF, 7-keto-8-aminopelargonate synthetase (COG0156; EC 2.3.1.47): BCELL_RS11980 (WP_041808942.1, 391 aa)
- BioA, Adenosylmethionine-8-amino-7-oxononanoate aminotransferase (COG0161; EC 2.6.1.62): BCELL_RS06675 (WP_013487921.1, 450 aa)
- BirA2, Biotin-protein ligase (COG0340; EC 6.3.4.15): BCELL_RS09535 (WP_013488500.1, 323 aa)
Not found in this genome: BioW (COG1424), BioD (COG0132), BioB (COG0502)
